A KEGG organism pathway
Organism: Betaproteobacteria bacterium GR16-43 (Prokaryotes > Bacteria > Betaproteobacteria > unclassified Betaproteobacteria)
Genes are placed on KEGG's reference pathway by orthology. The organism may not use every step.

Reaction sequence 1
1) Malonyl-[acyl-carrier protein] => Malonyl-[acp] methyl ester. S-Adenosyl-L-methionine + Malonyl-[acyl-carrier protein] <=> S-Adenosyl-L-homocysteine + Malonyl-[acp] methyl ester (R09543, EC 2.1.1.197). Catalysed by malonyl-CoA O-methyltransferase: BWI17_01280.
2) Malonyl-[acp] methyl ester => 3-Ketoglutaryl-[acp] methyl ester. Malonyl-[acp] methyl ester + Malonyl-[acyl-carrier protein] <=> 3-Ketoglutaryl-[acp] methyl ester + CO2 + Acyl-carrier protein (R10115, EC 2.3.1.179, 2.3.1.41). Catalysed by 3-oxoacyl-[acyl-carrier-protein] synthase I: BWI17_12610; 3-oxoacyl-[acyl-carrier-protein] synthase II: BWI17_14050, BWI17_15895.
3) 3-Ketoglutaryl-[acp] methyl ester => 3-Hydroxyglutaryl-[acp] methyl ester. 3-Ketoglutaryl-[acp] methyl ester + NADPH + H+ <=> 3-Hydroxyglutaryl-[acp] methyl ester + NADP+ (R10116, EC 1.1.1.100). Catalysed by 3-oxoacyl-[acyl-carrier protein] reductase: BWI17_14015, BWI17_14025, BWI17_14055, fabG (BWI17_15885), BWI17_20930.
4) 3-Hydroxyglutaryl-[acp] methyl ester => Enoylglutaryl-[acp] methyl ester. 3-Hydroxyglutaryl-[acp] methyl ester <=> Enoylglutaryl-[acp] methyl ester + H2O (R10117, EC 4.2.1.59). Catalysed by 3-hydroxyacyl-[acyl-carrier-protein] dehydratase: BWI17_14040, BWI17_22040.
5) Enoylglutaryl-[acp] methyl ester => Glutaryl-[acp] methyl ester. Enoylglutaryl-[acp] methyl ester + NADPH + H+ <=> Glutaryl-[acp] methyl ester + NADP+ (R10118, EC 1.3.1.10). Catalysed by enoyl-[acyl-carrier protein] reductase I: BWI17_12925.
6) Glutaryl-[acp] methyl ester => 3-Ketopimeloyl-[acp] methyl ester. Glutaryl-[acp] methyl ester + Malonyl-[acyl-carrier protein] <=> 3-Ketopimeloyl-[acp] methyl ester + CO2 + Acyl-carrier protein (R10119, EC 2.3.1.179, 2.3.1.41). Catalysed by 3-oxoacyl-[acyl-carrier-protein] synthase I: BWI17_12610; 3-oxoacyl-[acyl-carrier-protein] synthase II: BWI17_14050, BWI17_15895.
7) 3-Ketopimeloyl-[acp] methyl ester => 3-Hydroxypimeloyl-[acp] methyl ester. 3-Ketopimeloyl-[acp] methyl ester + NADPH + H+ <=> 3-Hydroxypimeloyl-[acp] methyl ester + NADP+ (R10120, EC 1.1.1.100). Catalysed by 3-oxoacyl-[acyl-carrier protein] reductase: BWI17_14015, BWI17_14025, BWI17_14055, fabG, BWI17_20930.
8) 3-Hydroxypimeloyl-[acp] methyl ester => Enoylpimeloyl-[acp] methyl ester. 3-Hydroxypimeloyl-[acp] methyl ester <=> Enoylpimeloyl-[acp] methyl ester + H2O (R10121, EC 4.2.1.59). Catalysed by 3-hydroxyacyl-[acyl-carrier-protein] dehydratase: BWI17_14040, BWI17_22040.
9) Enoylpimeloyl-[acp] methyl ester => Pimeloyl-[acyl-carrier protein] methyl ester. Enoylpimeloyl-[acp] methyl ester + NADPH + H+ <=> Pimeloyl-[acyl-carrier protein] methyl ester + NADP+ (R10122, EC 1.3.1.10). Catalysed by enoyl-[acyl-carrier protein] reductase I: BWI17_12925.
10) Pimeloyl-[acyl-carrier protein] methyl ester => Pimeloyl-[acyl-carrier protein]. Pimeloyl-[acyl-carrier protein] methyl ester + H2O <=> Pimeloyl-[acyl-carrier protein] + Methanol (R09725, EC 3.1.1.85). Catalysed by pimeloyl-[acyl-carrier protein] methyl ester esterase: BWI17_01275.

Reaction sequence 2
1) Pimeloyl-[acyl-carrier protein] => 8-Amino-7-oxononanoate. Pimeloyl-[acyl-carrier protein] + L-Alanine <=> 8-Amino-7-oxononanoate + Acyl-carrier protein + CO2 (R10124, EC 2.3.1.47). Catalysed by 8-amino-7-oxononanoate synthase: BWI17_01270.
2) New starting compound: Pimeloyl-CoA => 8-Amino-7-oxononanoate. Pimeloyl-CoA + L-Alanine <=> 8-Amino-7-oxononanoate + CoA + CO2 (R03210, EC 2.3.1.47). Catalysed by 8-amino-7-oxononanoate synthase: BWI17_01270.
3) 8-Amino-7-oxononanoate => 7,8-Diaminononanoate. S-Adenosyl-L-methionine + 8-Amino-7-oxononanoate <=> S-Adenosyl-4-methylthio-2-oxobutanoate + 7,8-Diaminononanoate (R03231, EC 2.6.1.62). Catalysed by adenosylmethionine---8-amino-7-oxononanoate aminotransferase: BWI17_06720.
4) 7,8-Diaminononanoate => Dethiobiotin. ATP + 7,8-Diaminononanoate + CO2 <=> ADP + Orthophosphate + Dethiobiotin (R03182, EC 6.3.3.3). Catalysed by dethiobiotin synthetase: BWI17_01285.
5) Dethiobiotin => Biotin. Dethiobiotin + Sulfur donor + 2 S-Adenosyl-L-methionine + 2 e- + 2 H+ <=> Biotin + 2 L-Methionine + 2 5'-Deoxyadenosine (R01078, EC 2.8.1.6). Catalysed by biotin synthase: BWI17_01265.

Further reactions
* 8-Amino-7-(carboxyamino)nonanoate => Dethiobiotin. 8-Amino-7-(carboxyamino)nonanoate + ATP <=> Dethiobiotin + ADP + Orthophosphate (R12934, EC 6.3.3.3). Catalysed by dethiobiotin synthetase: BWI17_01285.
* Biotin => Biotinyl-5'-AMP. ATP + Biotin <=> Diphosphate + Biotinyl-5'-AMP (R01074, EC 6.3.4.15). Catalysed by BirA family transcriptional regulator, biotin operon repressor / biotin---[acetyl-CoA-carboxylase] ligase: BWI17_01695.
* Biotinyl-5'-AMP => Holo-[carboxylase]. Biotinyl-5'-AMP + Apo-[carboxylase] <=> AMP + Holo-[carboxylase] (R05145, EC 6.3.4.15). Catalysed by BirA family transcriptional regulator, biotin operon repressor / biotin---[acetyl-CoA-carboxylase] ligase: BWI17_01695.

The pathway described above: Biotin metabolism - Betaproteobacteria bacterium GR16-43
KEGG pathway beba00780
Class: Metabolism > Metabolism of cofactors and vitamins

Modules complete in this genome
* Biotin biosynthesis, pimeloyl-ACP/CoA => biotin (M00123)
* Pimeloyl-ACP biosynthesis, BioC-BioH pathway, malonyl-ACP => pimeloyl-ACP (M00572)
